A KEGG organism pathway
Organism: Sphaerotilus microaerophilus (Prokaryotes > Bacteria > Betaproteobacteria > Sphaerotilus)
The steps and any description are KEGG's general ones. This genome's genes are matched to them by orthology.

Reaction sequence 1:
Step 1: Acetyl-CoA + Oxaloacetate <=> Citrate. Citrate + CoA <=> Acetyl-CoA + H2O + Oxaloacetate (R00351, EC 2.3.3.1). Catalysed by citrate synthase: gltA (CATMQ487_20240).
Step 2: Citrate <=> Isocitrate. Citrate <=> cis-Aconitate + H2O (R01325, EC 4.2.1.3). Catalysed by aconitate hydratase 2 / 2-methylisocitrate dehydratase: acnB (CATMQ487_20130); aconitate hydratase A / 2-methylisocitrate dehydratase: acnA (CATMQ487_21110). Then: Isocitrate <=> cis-Aconitate + H2O (R01900, EC 4.2.1.3). Catalysed by aconitate hydratase 2 / 2-methylisocitrate dehydratase: acnB; aconitate hydratase A / 2-methylisocitrate dehydratase: acnA. Alternatively: Citrate <=> Isocitrate (R01324, EC 4.2.1.3). Catalysed by aconitate hydratase 2 / 2-methylisocitrate dehydratase: acnB; aconitate hydratase A / 2-methylisocitrate dehydratase: acnA.
Step 3: Isocitrate => 2-Oxoglutarate. Isocitrate + NADP+ <=> Oxalosuccinate + NADPH + H+ (R01899, EC 1.1.1.42). Catalysed by isocitrate dehydrogenase: icd2 (CATMQ487_18090), icd (CATMQ487_21220). Then: Oxalosuccinate <=> 2-Oxoglutarate + CO2 (R00268, EC 1.1.1.42). Catalysed by isocitrate dehydrogenase: icd2, icd. Alternatively: Isocitrate + NADP+ <=> 2-Oxoglutarate + CO2 + NADPH + H+ (R00267, EC 1.1.1.42). Catalysed by isocitrate dehydrogenase: icd2, icd.
Step 4: 2-Oxoglutarate + Enzyme N6-(lipoyl)lysine => [Dihydrolipoyllysine-residue succinyltransferase] S-succinyldihydrolipoyllysine. 2-Oxoglutarate + Thiamin diphosphate <=> 3-Carboxy-1-hydroxypropyl-ThPP + CO2 (R00621, EC 1.2.4.2). Catalysed by 2-oxoglutarate dehydrogenase E1 component: sucA (CATMQ487_21280). Then: 3-Carboxy-1-hydroxypropyl-ThPP + Enzyme N6-(lipoyl)lysine <=> [Dihydrolipoyllysine-residue succinyltransferase] S-succinyldihydrolipoyllysine + Thiamin diphosphate (R03316, EC 1.2.4.2). Catalysed by 2-oxoglutarate dehydrogenase E1 component: sucA. Alternatively: 2-Oxoglutarate + Enzyme N6-(lipoyl)lysine <=> [Dihydrolipoyllysine-residue succinyltransferase] S-succinyldihydrolipoyllysine + CO2 (R01700, EC 1.2.4.2). Catalysed by 2-oxoglutarate dehydrogenase E1 component: sucA.
Step 5: [Dihydrolipoyllysine-residue succinyltransferase] S-succinyldihydrolipoyllysine <=> Succinyl-CoA + Enzyme N6-(dihydrolipoyl)lysine. Succinyl-CoA + Enzyme N6-(dihydrolipoyl)lysine <=> CoA + [Dihydrolipoyllysine-residue succinyltransferase] S-succinyldihydrolipoyllysine (R02570, EC 2.3.1.61). Catalysed by 2-oxoglutarate dehydrogenase E2 component (dihydrolipoamide succinyltransferase): sucB (CATMQ487_21290).
Step 6: Enzyme N6-(dihydrolipoyl)lysine <=> Enzyme N6-(lipoyl)lysine. Enzyme N6-(dihydrolipoyl)lysine + NAD+ <=> Enzyme N6-(lipoyl)lysine + NADH + H+ (R07618, EC 1.8.1.4). Catalysed by dihydrolipoyl dehydrogenase: odhL (CATMQ487_21300), lpdA (CATMQ487_38930).
  Alternative to steps 4-5: 2-Oxoglutarate <=> Succinyl-CoA. 2 Reduced ferredoxin + Succinyl-CoA + CO2 + 2 H+ <=> 2 Oxidized ferredoxin + 2-Oxoglutarate + CoA (R01197, EC 1.2.7.11, 1.2.7.3). Catalysed by 2-oxoglutarate/2-oxoacid ferredoxin oxidoreductase subunit alpha: CATMQ487_45440; 2-oxoglutarate/2-oxoacid ferredoxin oxidoreductase subunit beta: CATMQ487_45430.
Step 7: Succinyl-CoA <=> Succinate. ATP + Succinate + CoA <=> ADP + Orthophosphate + Succinyl-CoA (R00405, EC 6.2.1.5). Catalysed by succinyl-CoA synthetase alpha subunit: sucD_1 (CATMQ487_11680), sucD_2 (CATMQ487_17990); succinyl-CoA synthetase beta subunit: sucC_1 (CATMQ487_11690), sucC_2 (CATMQ487_18000).
Step 8: Succinate <=> Fumarate. Quinone + Succinate <=> Hydroquinone + Fumarate (R02164, EC 1.3.5.1). Catalysed by succinate dehydrogenase flavoprotein subunit: sdhA (CATMQ487_20210); succinate dehydrogenase iron-sulfur subunit: sdhB (CATMQ487_20220); succinate dehydrogenase cytochrome b subunit: sdhC (CATMQ487_20190); succinate dehydrogenase membrane anchor subunit: sdhD (CATMQ487_20200).
Step 9: Fumarate <=> (S)-Malate. (S)-Malate <=> Fumarate + H2O (R01082, EC 4.2.1.2). Catalysed by fumarate hydratase, class I: CATMQ487_15480; fumarate hydratase, class II: fumC (CATMQ487_21120).
Step 10: (S)-Malate <=> Oxaloacetate. (S)-Malate + NAD+ <=> Oxaloacetate + NADH + H+ (R00342, EC 1.1.1.37). Catalysed by malate dehydrogenase: mdh (CATMQ487_20170).

Reaction sequence 2:
Step 1: Pyruvate + Thiamin diphosphate => 2-(alpha-Hydroxyethyl)thiamine diphosphate. Pyruvate + Thiamin diphosphate <=> 2-(alpha-Hydroxyethyl)thiamine diphosphate + CO2 (R00014, EC 1.2.4.1). Catalysed by pyruvate dehydrogenase E1 component subunit alpha: pdhA (CATMQ487_08250); pyruvate dehydrogenase E1 component subunit beta: acoB (CATMQ487_08240); pyruvate dehydrogenase E1 component: aceE (CATMQ487_38950).
Step 2: 2-(alpha-Hydroxyethyl)thiamine diphosphate + Enzyme N6-(lipoyl)lysine <=> [Dihydrolipoyllysine-residue acetyltransferase] S-acetyldihydrolipoyllysine + Thiamin diphosphate (R03270, EC 1.2.4.1). Catalysed by pyruvate dehydrogenase E1 component subunit alpha: pdhA; pyruvate dehydrogenase E1 component subunit beta: acoB; pyruvate dehydrogenase E1 component: aceE.
Step 3: [Dihydrolipoyllysine-residue acetyltransferase] S-acetyldihydrolipoyllysine <=> Acetyl-CoA + Enzyme N6-(dihydrolipoyl)lysine. Acetyl-CoA + Enzyme N6-(dihydrolipoyl)lysine <=> CoA + [Dihydrolipoyllysine-residue acetyltransferase] S-acetyldihydrolipoyllysine (R02569, EC 2.3.1.12). Catalysed by pyruvate dehydrogenase E2 component (dihydrolipoyllysine-residue acetyltransferase): bkdB (CATMQ487_08230), aceF (CATMQ487_38940).
  Alternative to steps 1-3: Pyruvate => Acetyl-CoA. Pyruvate + CoA + NAD+ <=> Acetyl-CoA + CO2 + NADH + H+ (R00209, EC 1.2.1.104). Catalysed by pyruvate dehydrogenase E1 component subunit alpha: pdhA; pyruvate dehydrogenase E1 component subunit beta: acoB; pyruvate dehydrogenase E1 component: aceE; dihydrolipoyl dehydrogenase: odhL, lpdA; pyruvate dehydrogenase E2 component (dihydrolipoyllysine-residue acetyltransferase): bkdB, aceF. Alternatively: 2 Reduced ferredoxin + Acetyl-CoA + CO2 + 2 H+ <=> 2 Oxidized ferredoxin + Pyruvate + CoA (R01196, EC 1.2.7.1, 1.2.7.11). Catalysed by pyruvate ferredoxin oxidoreductase alpha subunit: porA (CATMQ487_04650); pyruvate ferredoxin oxidoreductase beta subunit: CATMQ487_04660; pyruvate ferredoxin oxidoreductase gamma subunit: CATMQ487_04640; 2-oxoglutarate/2-oxoacid ferredoxin oxidoreductase subunit alpha: CATMQ487_45440; 2-oxoglutarate/2-oxoacid ferredoxin oxidoreductase subunit beta: CATMQ487_45430.
Step 4: Enzyme N6-(dihydrolipoyl)lysine <=> Enzyme N6-(lipoyl)lysine. Reaction R07618 (odhL, lpdA), as in step 6 of reaction sequence 1.

Further reactions:
  Oxaloacetate => Phosphoenolpyruvate. GTP + Oxaloacetate <=> GDP + Phosphoenolpyruvate + CO2 (R00431, EC 4.1.1.32). Catalysed by phosphoenolpyruvate carboxykinase (GTP): pckG (CATMQ487_51520).
  Oxaloacetate => Phosphoenolpyruvate. ITP + Oxaloacetate <=> IDP + Phosphoenolpyruvate + CO2 (R00726, EC 4.1.1.32). Catalysed by phosphoenolpyruvate carboxykinase (GTP): pckG.

The pathway described above: Citrate cycle (TCA cycle) - Sphaerotilus microaerophilus
KEGG pathway smio00020
Class: Metabolism > Carbohydrate metabolism

The citrate cycle (TCA cycle, Krebs cycle) is an important aerobic pathway for the final steps of the oxidation of carbohydrates and fatty acids. The cycle starts with acetyl-CoA, the activated form of acetate, derived from glycolysis and pyruvate oxidation for carbohydrates and from beta oxidation of fatty acids. The two-carbon acetyl group in acetyl-CoA is transferred to the four-carbon compound of oxaloacetate to form the six-carbon compound of citrate. In a series of reactions two carbons in citrate are oxidized to CO2 and the reaction pathway supplies NADH for use in the oxidative phosphorylation and other metabolic processes. The pathway also supplies important precursor metabolites including 2-oxoglutarate. At the end of the cycle the remaining four-carbon part is transformed back to oxaloacetate. According to the genome sequence data, many organisms seem to lack genes for the full cycle, but contain genes for specific segments.

Modules complete in this genome:
  Citrate cycle, first carbon oxidation, oxaloacetate => 2-oxoglutarate (M00010)
  Citrate cycle, second carbon oxidation, 2-oxoglutarate => oxaloacetate (M00011)
  Gluconeogenesis, oxaloacetate => fructose-6P (M00003)
  Citrate cycle (TCA cycle, Krebs cycle) (M00009)
  Pyruvate oxidation, pyruvate => acetyl-CoA (M00307)
